A KEGG organism pathway
Organism: Dinoponera quadriceps (Eukaryotes > Animals > Insects > Hymenoptera)
Projected from a reference pathway through KEGG orthologs, so not all of it need apply to this organism.

[Reactions]
Succinate + Quinone => Fumarate + Hydroquinone. Quinone + Succinate <=> Hydroquinone + Fumarate (R02164, EC 1.3.5.1). Catalysed by succinate dehydrogenase (ubiquinone) flavoprotein subunit: SdhA (106745511), 106745525; succinate dehydrogenase (ubiquinone) iron-sulfur subunit: 106746786, SdhB (106744007); succinate dehydrogenase (ubiquinone) cytochrome b560 subunit: 106751768; succinate dehydrogenase (ubiquinone) membrane anchor subunit: SdhD (106746915).
Ubiquinone + NADH + H+ => Ubiquinol + NAD+. Ubiquinone + NADH + H+ + 4 H+ <=> Ubiquinol + NAD+ + 4 H+ (R11945, EC 7.1.1.2). Catalysed by NADH dehydrogenase (ubiquinone) Fe-S protein 1: ND-75 (106746277); NADH dehydrogenase (ubiquinone) Fe-S protein 2: ND-49 (106746940); NADH dehydrogenase (ubiquinone) Fe-S protein 3: ND-30 (106741653); NADH dehydrogenase (ubiquinone) Fe-S protein 7: 106746917; NADH dehydrogenase (ubiquinone) Fe-S protein 8: ND-23 (106751826); NADH dehydrogenase (ubiquinone) flavoprotein 1: ND-51 (106743476); NADH dehydrogenase (ubiquinone) flavoprotein 2: ND-24 (106741840).
Ubiquinone + Succinate <=> Ubiquinol + Fumarate (R13223, EC 1.3.5.1). Catalysed by succinate dehydrogenase (ubiquinone) flavoprotein subunit: SdhA, 106745525; succinate dehydrogenase (ubiquinone) iron-sulfur subunit: 106746786, SdhB.

[Other genes on the map]
ND-18 (106741853): NADH dehydrogenase [ubiquinone] iron-sulfur protein 4, mitochondrial [K03937]
ND-15 (106743647): uncharacterized protein LOC106743647 [K03938]
ND-13A (106741493): NADH dehydrogenase [ubiquinone] iron-sulfur protein 6, mitochondrial [K03939]
106750653: uncharacterized protein LOC106750653 [K03945]
ND-B8 (106750739): NADH dehydrogenase [ubiquinone] 1 alpha subcomplex subunit 2 [K03946]
ND-MLRQ (106741224): cytochrome c oxidase subunit NDUFA4 [K03948]
ND-13B (106750089): NADH dehydrogenase [ubiquinone] 1 alpha subcomplex subunit 5 [K03949]
ND-B14 (106746539): NADH dehydrogenase [ubiquinone] 1 alpha subcomplex subunit 6 [K03950]
106747930: NADH dehydrogenase [ubiquinone] 1 alpha subcomplex subunit 7-like [K03951]
ND-19 (106744522): NADH dehydrogenase [ubiquinone] 1 alpha subcomplex subunit 8 [K03952]
ND-39 (106746910): NADH dehydrogenase [ubiquinone] 1 alpha subcomplex subunit 9, mitochondrial [K03953]
ND-42 (106745350): NADH dehydrogenase [ubiquinone] 1 alpha subcomplex subunit 10, mitochondrial isoform X1 [K03954]
ND-ACP (106752269): acyl carrier protein, mitochondrial isoform X1 [K03955]
ND-B14.7 (106745200): uncharacterized protein LOC106745200 [K03956]
ND-B17.2 (106747146): NADH dehydrogenase [ubiquinone] 1 alpha subcomplex subunit 12 [K11352]
ND-B16.6 (106747140): NADH dehydrogenase [ubiquinone] 1 alpha subcomplex subunit 13 [K11353]
ND-MNLL (106749044): NADH dehydrogenase [ubiquinone] 1 beta subcomplex subunit 1 [K03957]
Ndufb2 (106750501): NADH dehydrogenase [ubiquinone] 1 beta subcomplex subunit 2, mitochondrial-like [K03958]
ND-B12 (106747174): NADH dehydrogenase [ubiquinone] 1 beta subcomplex subunit 3 [K03959]
ND-B15 (106740972): uncharacterized protein LOC106740972 isoform X1 [K03960]
ND-SGDH (106745787): NADH dehydrogenase [ubiquinone] 1 beta subcomplex subunit 5, mitochondrial isoform X1 [K03961]
ND-B17 (106748499): uncharacterized protein LOC106748499 [K03962]
ND-B18 (106746450): NADH dehydrogenase [ubiquinone] 1 beta subcomplex subunit 7 [K03963]
ND-ASHI (106746199): NADH dehydrogenase [ubiquinone] 1 beta subcomplex subunit 8, mitochondrial [K03964]
ND-B22 (106744720): NADH dehydrogenase [ubiquinone] 1 beta subcomplex subunit 9 [K03965]
ND-PDSW (106741656): NADH dehydrogenase [ubiquinone] 1 beta subcomplex subunit 10 [K03966]
NP15.6 (106749863): NADH dehydrogenase [ubiquinone] 1 beta subcomplex subunit 11, mitochondrial [K11351]
ND-B14.5B (106745809): NADH dehydrogenase [ubiquinone] 1 subunit C2 [K03968]
RFeSP (106750734): cytochrome b-c1 complex subunit Rieske, mitochondrial [K00411; EC 7.1.1.8]
106752105: cytochrome b-c1 complex subunit Rieske, mitochondrial-like [K00411; EC 7.1.1.8]
106747523: cytochrome c1-2, heme protein, mitochondrial-like [K00413]
Cyt-c1 (106744378): cytochrome c1, heme protein, mitochondrial [K00413]
UQCR-C2 (106745862): cytochrome b-c1 complex subunit 2, mitochondrial isoform X1 [K00415]
UQCR-11 (106741749): cytochrome b-c1 complex subunit 6, mitochondrial [K00416]
106743759: cytochrome b-c1 complex subunit 7-like isoform X1 [K00417]
106746229: cytochrome b-c1 complex subunit 7-like [K00417]
UQCR-Q (106746464): cytochrome b-c1 complex subunit 8 [K00418]
ox (106747754): cytochrome b-c1 complex subunit 9 [K00419]
UQCR-6.4 (106748895): cytochrome b-c1 complex subunit 10-like [K00420]
Cox10 (106745671): protoheme IX farnesyltransferase, mitochondrial [K02257; EC 2.5.1.141]
106741421: cytochrome c oxidase subunit 4 isoform 1, mitochondrial-like isoform X1 [K02263]
COX5A (106743716): cytochrome c oxidase subunit 5A, mitochondrial [K02264]
106746838: cytochrome c oxidase subunit 5B, mitochondrial-like [K02265]
106750138: cytochrome c oxidase subunit 6A2, mitochondrial-like [K02266]
106741943: cytochrome c oxidase subunit 6b-1-like [K02267]
COX6B (106742950): cytochrome c oxidase subunit 6B2-like [K02267]
Cox6c (106741711): cytochrome c oxidase subunit 6C isoform X1 [K02268]
COX7C (106744572): cytochrome c oxidase subunit 7C, mitochondrial [K02272]
Cox11 (106748374): cytochrome c oxidase assembly protein COX11, mitochondrial [K02258]
106751573: cytochrome c oxidase assembly protein COX15 homolog [K02259; EC 1.17.99.9]
Cox17 (106743124): cytochrome c oxidase copper chaperone [K02260]
CytC (106743424): cytochrome c-2 [K08738]
blw (106742381): ATP synthase subunit alpha, mitochondrial [K02132]
ATPsynbeta (106740639): ATP synthase subunit beta, mitochondrial [K02133; EC 7.1.2.2]
ATPsyngamma (106743645): ATP synthase subunit gamma, mitochondrial [K02136]
ATPsyndelta (106750303): ATP synthase subunit delta, mitochondrial [K02134]
106750951: ATP synthase subunit epsilon, mitochondrial-like isoform X1 [K02135]
ATPsynO (106752007): ATP synthase subunit O, mitochondrial [K02137]
ATPsynB (106748802): ATP synthase subunit b, mitochondrial [K02127]
ATPsynC (106751627): ATP synthase lipid-binding protein, mitochondrial [K02128]
ATPsynD (106747380): ATP synthase subunit d, mitochondrial [K02138]
ATPsynE (106752299): ATP synthase subunit e, mitochondrial [K02129]
ATPsynF (106749452): putative ATP synthase subunit f, mitochondrial [K02130]
106751887: ATP synthase subunit g, mitochondrial-like [K02140]
ATPsynCF6 (106741402): ATP synthase-coupling factor 6, mitochondrial [K02131]
106743069: V-type proton ATPase catalytic subunit A [K02145; EC 7.1.2.2]
Vha55 (106749783): V-type proton ATPase subunit B [K02147]
Vha44 (106742464): V-type proton ATPase subunit C isoform X1 [K02148]
Vha36-1 (106748345): V-type proton ATPase subunit D [K02149]
106749595: V-type proton ATPase subunit D-like [K02149]
Vha26 (106748317): V-type proton ATPase subunit E [K02150]
Vha14-1 (106740763): V-type proton ATPase subunit F [K02151]
Vha13 (106747042): V-type proton ATPase subunit G [K02152]
106751018: V-type proton ATPase subunit H-like [K02144]
Vha100-1 (106745762): V-type proton ATPase 116 kDa subunit a isoform 1 isoform X1 [K02154]
Vha100-2 (106743145): V-type proton ATPase 116 kDa subunit a isoform 1-like isoform X1 [K02154]
Vha16 (106741198): V-type proton ATPase 16 kDa proteolipid subunit [K02155]
VhaPPA1-1 (106752101): V-type proton ATPase 21 kDa proteolipid subunit [K03661]
VhaAC39-1 (106749438): V-type proton ATPase subunit d [K02146]
106748272: V-type proton ATPase subunit e-like [K02153]
106751250: uncharacterized protein LOC106751250 [K03662]
Nurf-38 (106741296): inorganic pyrophosphatase isoform X1 [K11726; EC 3.6.1.1]

Name of this pathway: Oxidative phosphorylation - Dinoponera quadriceps
KEGG pathway dqu00190
Class: Metabolism > Energy metabolism

[Modules complete in this genome]
NADH dehydrogenase (ubiquinone) Fe-S protein/flavoprotein complex, mitochondria (M00143)
Succinate dehydrogenase (ubiquinone) (M00148)
V-type ATPase, eukaryotes (M00160)
